Oxidoreductases: acting on the CH-NH2 group of donors (EC 1.4) in the metabolic network seed_Seed206672_1 of Bifidobacterium longum (strain NCC 2705)

- L-Glutamate:NADP+ oxidoreductase (deaminating) (rxn00184): NADP(+) + L-glutamate + H2O <=> 2-oxoglutarate + NADPH + H(+) + NH4(+) [cytoplasm]. Genes: peg.583. EC 1.4.1.4, 1.4.1.3
- L-Glutamate:NADP+ oxidoreductase (transaminating) (rxn00085): NADP(+) + 2 L-glutamate <=> 2-oxoglutarate + NADPH + H(+) + L-glutamine [cytoplasm]. Genes: peg.778 and peg.779. EC 1.4.1.13
- L-Aspartic acid:oxygen oxidoreductase (deaminating) (rxn00262): L-aspartate + O2 + H2O => oxaloacetate + NH4(+) + H2O2 [cytoplasm]. Genes: peg.1307. EC 1.4.3.16
- L-aspartate:oxygen oxidoreductase (rxn00338): L-aspartate + O2 => Iminoaspartate + H2O2 [cytoplasm]. Genes: peg.1307. EC 1.4.3.16
